# Cyanoamino acid metabolism - Pseudomonas viciae
KEGG pathway pvk00460
Organism: Pseudomonas viciae (Prokaryotes > Bacteria > other Gammaproteobacteria > Pseudomonas)
Projected from a reference pathway through KEGG orthologs, so not all of it need apply to this organism.
Class: Metabolism > Metabolism of other amino acids

Reactions:
  alpha-Aminopropiononitrile => Alanine. alpha-Aminopropiononitrile + 2 H2O <=> Alanine + Ammonia (R03542, EC 3.5.5.1). Catalysed by nitrilase: EPZ47_13415.
  gamma-Amino-gamma-cyanobutanoate => Glutamate. gamma-Amino-gamma-cyanobutanoate + 2 H2O <=> Glutamate + Ammonia (R01887, EC 3.5.5.1). Catalysed by nitrilase: EPZ47_13415.
  L-Asparagine => L-Aspartate. L-Asparagine + H2O <=> L-Aspartate + Ammonia (R00485, EC 3.5.1.1). Catalysed by L-asparaginase: EPZ47_29510.
  3-Cyano-L-alanine => gamma-Glutamyl-beta-cyanoalanine. 3-Cyano-L-alanine + L-Glutamate <=> gamma-Glutamyl-beta-cyanoalanine + H2O (R03970, EC 2.3.2.2). Catalysed by gamma-glutamyltranspeptidase / glutathione hydrolase: EPZ47_17420, ggt (EPZ47_24995).
  3-Aminopropiononitrile => gamma-Glutamyl-beta-aminopropiononitrile. 3-Aminopropiononitrile + L-Glutamate <=> gamma-Glutamyl-beta-aminopropiononitrile + H2O (R03971, EC 2.3.2.2). Catalysed by gamma-glutamyltranspeptidase / glutathione hydrolase: EPZ47_17420, ggt.
  Dhurrin => (S)-4-Hydroxymandelonitrile. Dhurrin + H2O <=> (S)-4-Hydroxymandelonitrile + beta-D-Glucose (R10035, EC 3.2.1.21). Catalysed by beta-glucosidase: bglX (EPZ47_07040).
  Glycine <=> L-Serine. 5,10-Methylenetetrahydrofolate + Glycine + H2O <=> Tetrahydrofolate + L-Serine (R00945, EC 2.1.2.1). Catalysed by glycine hydroxymethyltransferase: EPZ47_25620, EPZ47_27485.
  Glycine => Hydrogen cyanide. Glycine + 2 Acceptor <=> Hydrogen cyanide + CO2 + 2 Reduced acceptor (R05704, EC 1.4.99.5). Catalysed by hydrogen cyanide synthase HcnA: hcnA (EPZ47_12195); hydrogen cyanide synthase HcnB: hcnB (EPZ47_12200); hydrogen cyanide synthase HcnC: hcnC (EPZ47_12205).
  Prunasin => Mandelonitrile. Prunasin + H2O <=> Mandelonitrile + D-Glucose (R02558, EC 3.2.1.21). Catalysed by beta-glucosidase: bglX.
  Amygdalin => Prunasin. Prunasin + D-Glucose <=> Amygdalin + H2O (R02985, EC 3.2.1.21). Catalysed by beta-glucosidase: bglX.
  Lotaustralin => (2R)-2-Hydroxy-2-methylbutanenitrile. Lotaustralin + H2O <=> (2R)-2-Hydroxy-2-methylbutanenitrile + beta-D-Glucose (R10039, EC 3.2.1.21). Catalysed by beta-glucosidase: bglX.
  Linamarin => Acetone cyanohydrin. Linamarin + H2O <=> Acetone cyanohydrin + beta-D-Glucose (R10040, EC 3.2.1.21). Catalysed by beta-glucosidase: bglX.

Compounds on the reference map, across all species:
Ammonia; Glycine; L-Aspartate; L-Serine; L-Phenylalanine; L-Tyrosine; L-Cysteine; L-Asparagine; L-Valine; Glutamate; L-Isoleucine; Formamide; Mandelonitrile; Prunasin; Hydrogen cyanide; Alanine; Linamarin; 3-Cyano-L-alanine; Acetone cyanohydrin; N-Hydroxy-L-tyrosine; (E)-2-Methylpropanal oxime; (S)-4-Hydroxymandelonitrile; (E)-4-Hydroxyphenylacetaldoxime; Dhurrin; 3-Aminopropiononitrile; gamma-Glutamyl-beta-cyanoalanine; alpha-Aminopropiononitrile; gamma-Amino-gamma-cyanobutanoate; gamma-Glutamyl-beta-aminopropiononitrile; Amygdalin; Lotaustralin; N,N-Dihydroxy-L-tyrosine; Phenylacetonitrile; (Z)-Phenylacetaldehyde oxime; (2R)-2-Hydroxy-2-methylbutanenitrile; (E)-2-Methylbutanal oxime; N-Hydroxy-L-phenylalanine; (E)-Phenylacetaldoxime; N,N-Dihydroxy-L-phenylalanine; N-Hydroxy-L-isoleucine; N,N-Dihydroxy-L-isoleucine; (Z)-2-Methylbutanal oxime; N-Hydroxy-L-valine; N,N-Dihydroxy-L-valine; (Z)-2-Methylpropanal oxime

Related pathways:
  Alanine, aspartate and glutamate metabolism; Glycine, serine and threonine metabolism; Cysteine and methionine metabolism; Valine, leucine and isoleucine biosynthesis; Tyrosine metabolism; Phenylalanine metabolism; beta-Alanine metabolism; Selenocompound metabolism; D-Amino acid metabolism; Glutathione metabolism; Nitrogen metabolism
